Gut microbiome atlas model msp_1083, a genome-scale metabolic model of unclassified Alistipes (metagenomic species pangenome msp_1083): subsystems with one or two reactions
The model file names no subsystems; reactions are grouped by the subsystem or pathway that their identifiers have in BiGG, VMH, KEGG or MetaCyc, so a group may be only a fragment of its pathway.

1. Pyrophosphate phosphohydrolase, EC 3.6.1.1
   H2O + PPi → 2 Phosphate + 2 H+  (cytosol)
Subsystem: (aminomethyl)phosphonate degradation

1. pyruvate:NAD+ 2-oxidoreductase (CoA-acetylating), EC 1.2.4.1, 1.8.1.4, 2.3.1.12, 1.2.1.51
   NAD + CoA + Pyruvate → NADH + CO2 + Acetyl-CoA  (cytosol)
Subsystem: pyruvate fermentation to acetate and lactate I

1. Acetyl-CoA:orthophosphate acetyltransferase, EC 2.3.1.8
   Phosphate + Acetyl-CoA + H+ ⇌ CoA + Acetylphosphate  (cytosol)
2. ATP:acetate phosphotransferase, EC 2.7.2.1, 2.7.2.15
   ADP + Acetylphosphate → ATP + Acetate + H+  (cytosol)
Subsystem: Taurine and hypotaurine metabolism

1. Superoxide:superoxide oxidoreductase, EC 1.15.1.1
   2 O2- → O2 + H2O2  (cytosol)
Subsystem: superoxide radicals degradation

1. D-Glucose-1-phosphate phosphohydrolase, EC 3.1.3.10
   H2O + Glucose-1-phosphate → Phosphate + D-Glucose + H+  (cytosol)
Subsystem: glucose and glucose-1-phosphate degradation

1. L-Alanine racemase, EC 5.1.1.1
   L-Alanine ⇌ D-Alanine  (cytosol)
2. D-AlanineD-Alanine ligase (ADP-forming), EC 6.3.2.4
   ATP + 2 D-Alanine → ADP + Phosphate + H+ + Ala-Ala  (cytosol)
Subsystem: D-Alanine metabolism

1. GTP 7,8-8,9-dihydrolase, EC 3.5.4.16
   H2O + GTP → Formate + H+ + 7,8-Dihydroneopterin 3'-triphosphate  (cytosol)
Subsystem: superpathway of chorismate metabolism

1. 3'-Phospho-5'-adenylyl sulfate 3'(2')-phosphohydrolase, EC 3.1.3.7
   H2O + 3-phosphoadenylylsulfate → Phosphate + H+ + APS  (cytosol)
2. Sulfur:oxygen oxidoreductase, EC 1.13.11.18
   H2O + O2 + S → H+ + Sulfite  (cytosol)
Subsystem: Sulfur metabolism

1. O-Acetyl-L-homoserine acetate-lyase (adding methanethiol), EC 2.5.1.49, 4.2.99.10
   MTTL + O-Acetyl-L-homoserine → Acetate + L-Methionine + H+  (cytosol)
Subsystem: S-methyl-5-thio-alpha-D-ribose 1-phosphate degradation II

1. D-Glucose:D-fructose oxidoreductase, EC 1.1.99.28
   D-Glucose + D-Fructose → Gluconolactone + Sorbitol  (cytosol)
Subsystem: sorbitol biosynthesis II

1. Propanoate:CoA ligase (AMP-forming), EC 6.2.1.17, 6.2.1.1
   ATP + CoA + H+ + Propionate → PPi + AMP + Propionyl-CoA  (cytosol)
Subsystem: beta-alanine biosynthesis II

1. D-Fructose 6-phosphate:D-glyceraldehyde-3-phosphate glycolaldehyde, EC 2.2.1.1
   D-fructose-6-phosphate + Glyceraldehyde3-phosphate ⇌ D-Xylulose5-phosphate + D-Erythrose4-phosphate  (cytosol)
2. Sedoheptulose 1,7-bisphosphate D-glyceraldehyde-3-phosphate-lyase, EC 4.1.2.13
   Sedoheptulose 1,7-bisphosphate ⇌ Glycerone-phosphate + D-Erythrose4-phosphate  (cytosol)
Subsystem: Carbon fixation in photosynthetic organisms

1. Biotin:CoA ligase (AMP-forming), EC 6.2.1.11, 6.3.4.9, 6.3.4.10, 6.3.4.11, 6.3.4.15
   PPi + Biotinyl-5-AMP → ATP + H+ + BIOT  (cytosol)
2. Biotinyl-5'-AMP:apo-[carboxylase] ligase (AMP-forming), EC 6.3.4.9, 6.3.4.10, 6.3.4.11, 6.3.4.15
   Biotinyl-5-AMP + Apo-[carboxylase] → AMP + Holo-[carboxylase]  (cytosol)
Subsystem: Biotin metabolism

1. (S)-3-Hydroxy-3-methylglutaryl-CoA acetoacetate-lyase, EC 4.1.3.4
   HMG-CoA ⇌ Acetyl-CoA + Acetoacetate  (cytosol)
2. (R)-3-Hydroxybutanoate:NAD+ oxidoreductase, EC 1.1.1.30
   NAD + (R)-3-Hydroxybutanoate ⇌ NADH + H+ + Acetoacetate  (cytosol)
Subsystem: Synthesis and degradation of ketone bodies

1. UDP galactose:undecaprenyl-phosphate galactose phosphotransferase, EC 2.7.8.6
   UDP-galactose + Undecaprenylphosphate ⇌ UMP + alpha-D-Galactosyl-diphosphoundecaprenol  (cytosol)
Subsystem: succinoglycan biosynthesis

1. D-Gluconate:NAD+ 5-oxidoreductase, EC 1.1.1.69
   NADH + H+ + 5-Dehydrogluconate → NAD + GLCN  (cytosol)
2. D-Gluconate:NADP+ 5-oxidoreductase, EC 1.1.1.69
   NADPH + H+ + 5-Dehydrogluconate → NADP + GLCN  (cytosol)
Subsystem: L-idonate degradation

1. cyclohexanol:NAD+ oxidoreductase, EC 1.1.1.90, 1.1.1.245
   NADH + H+ + Cyclohexanone → NAD + Hexalin  (cytosol)
Subsystem: Caprolactam degradation

1. L-Aspartate-4-semialdehyde hydro-lyase (adding pyruvate and, EC 4.2.1.52
   Pyruvate + L-Aspartate4-semialdehyde → 2 H2O + H+ + Dihydrodipicolinate  (cytosol)
Subsystem: L-lysine biosynthesis I

1. Hg:NADP+ oxidoreductase, EC 1.16.1.1
   NADP + Hg → NADPH + H+ + Hg2+  (cytosol)
Subsystem: phenylmercury acetate degradation

1. pseudotropine:NADP+ 3-oxidoreductase, EC 1.1.1.206, 1.1.1.236
   NADPH + H+ + Tropinone → NADP + Tropine  (cytosol)
Subsystem: Tropane, piperidine and pyridine alkaloid biosynthesis

1. Isochorismate pyruvate-hydrolase, EC 3.3.2.1
   H2O + Isochorismate → Pyruvate + 2,3-Dihydroxy-2,3-dihydrobenzoate  (cytosol)
Subsystem: Biosynthesis of siderophore group nonribosomal peptides

1. (R)-Propane-1,2-diol:NAD+ oxidoreductase, EC 1.1.1.77
   NADH + H+ + D-Lactaldehyde → NAD + (R)-1,2-Propanediol  (cytosol)
Subsystem: methylglyoxal degradation VI

1. S-Adenosyl-L-methionine:zymosterol C-methyltransferase, EC 2.1.1.41
   S-Adenosyl-L-methionine + Zymosterol → S-Adenosyl-homocysteine + H+ + Fecosterol  (cytosol)
2. rxn07312, EC 2.1.1.41
   S-Adenosyl-L-methionine + Cycloartenol → S-Adenosyl-homocysteine + H+ + 24-Methylenecycloartanol  (cytosol)
Subsystem: Steroid biosynthesis

1. 3-Ketolactose galactohydrolase, EC 3.2.1.23
   H2O + 3-Ketolactose → beta-D-Glucose + 3-Keto-beta-D-galactose  (cytosol)
Subsystem: lactose degradation II

1. Selenocystathionine L-homocysteine-lyase (deaminating), EC 4.4.1.8
   H2O + Selenocystathionine → NH3 + Pyruvate + Selenohomocysteine  (cytosol)
Subsystem: Selenocompound metabolism

1. cis-4,5-dihydroxycyclohexa-1(6),2-diene-1,2-dicarboxylate:NAD+, EC 1.3.1.64
   NAD + Phthalate-4,5-cis-dihydrodiol → NADH + H+ + 4,5-Dihydroxyphthalate  (cytosol)
Subsystem: Polycyclic aromatic hydrocarbon degradation

1. FMNH2:NAD+ oxidoreductase, EC 1.5.1.29
   NADH + FMN + H+ → NAD + FMNH2  (cytosol)
2. FMNH2:NADP+ oxidoreductase, EC 1.5.1.29
   NADPH + FMN + H+ → NADP + FMNH2  (cytosol)
Subsystem: Butirosin and neomycin biosynthesis

1. Aldehyde:NAD+ oxidoreductase, EC 1.2.1.3
   H2O + NAD + Perillaldehyde → NADH + 2 H+ + Perillic acid  (cytosol)
2. (+)-limonene,NADH:oxygen oxidoreductase, EC 1.14.13.-
   NADH + O2 + H+ + (+)-Limonene → H2O + NAD + Limonene oxide  (cytosol)
Subsystem: Limonene and pinene degradation

1. rxn04285, EC 2.6.1.89
   2-Oxoglutarate + dTDP-3-amino-3,6-dideoxy-D-glucose → L-Glutamate + dTDP-3-oxo-6-deoxy-D-glucose  (cytosol)
2. rxn04288, EC 2.6.1.-
   2-Oxoglutarate + dTDP-3-amino-3,4,6-trideoxy-D-glucose → L-Glutamate + dTDP-3-oxo-4,6-dideoxy-D-glucose  (cytosol)
Subsystem: Polyketide sugar unit biosynthesis

1. sedoheptulose-7-phosphate:D-glyceraldehyde-3-phosphate, EC 2.2.1.1
   ribose-5-phosphate + Aminofructose 6-phosphate → Sedoheptulose7-phosphate + Iminoerythrose 4-phosphate  (cytosol)
Subsystem: Biosynthesis of ansamycins

1. rxn04480
   H+ + Pyridoxamine phosphate + dTDP 1-ester with (6R)-5,6-dihydro-4-hydroxy-6-methyl-5-oxo-2H-pyran ⇌ Pyridoxal phosphate + dTDP-3-amino-2,3,6-trideoxy-D-threo-hexopyranos-4-ulose  (cytosol)
Subsystem: Biosynthesis of vancomycin group antibiotics

1. alcohol:NAD+ oxidoreductase, EC 1.1.1.1
   NADH + H+ + 1-Naphthaldehyde → NAD + 1-Naphthalenemethanol  (cytosol)
2. alcohol:NAD+ oxidoreductase, EC 1.1.1.1
   NADH + H+ + 2-Naphthaldehyde → NAD + (2-Naphthyl)methanol  (cytosol)
Subsystem: Naphthalene degradation

1. 1,2-Dihydronaphthalene-1,2-diol dehydrogenase, EC 1.3.1.20
   NADP + 1,2-Dihydronaphthalene-1,2-diol → NADPH + H+ + 1,2-Naphthalenediol  (cytosol)
Subsystem: Metabolism of xenobiotics by cytochrome P450

1. rxn04865, EC 1.1.1.271
   GDP-4-dehydro-D-rhamnose ⇌ GDP-4-keto-6-L-deoxygalactose  (cytosol)
Subsystem: colanic acid building blocks biosynthesis

1. S-adenosyl-L-methionine:sarcosine N-methyltransferase, EC 2.1.1.156, 2.1.1.157
   S-Adenosyl-L-methionine + Sarcosine → S-Adenosyl-homocysteine + H+ + Dimethylglycine  (cytosol)
2. S-adenosyl-L-methionine:N,N-dimethylglycine N-methyltransferase, EC 2.1.1.157
   S-Adenosyl-homocysteine + H+ + BET → S-Adenosyl-L-methionine + Dimethylglycine  (cytosol)
Subsystem: glycine betaine biosynthesis IV (from glycine)

1. rxn05118, EC 2.6.1.82
   4-Aminobutanal → H2O + 1-Pyrroline  (cytosol)
Subsystem: superpathway of L-arginine and L-ornithine degradation

1. fatty-acid--CoA ligase (tetradecanoate), EC 6.2.1.3
   ATP + CoA + H+ + Myristic acid → PPi + AMP + Myristoyl-CoA  (cytosol)
Subsystem: long-chain fatty acid activation

1. GDPmannose:dolichyl-phosphate O-beta-D-mannosyltransferase, EC 2.4.1.83
   GDP-mannose + Dolichyl phosphate ⇌ GDP + Dolichyl phosphate D-mannose  (cytosol)
Subsystem: N-Glycan biosynthesis

1. (3R)-3-Hydroxyacyl-CoA:NADP+ oxidoreductase, EC 1.1.1.36
   NADPH + H+ + 3-Oxoacyl-CoA → NADP + (R)-3-Hydroxyacyl-CoA  (cytosol)
Subsystem: Fatty acid elongation

1. N-Acetyl-D-galactosaminyl-(N-acetylneuraminyl)-D-galactosyl-D-, EC 3.2.1.52
   H2O + GM2 → N-Acetyl-D-chondrosamine + GM3  (cytosol)
Subsystem: Glycosphingolipid biosynthesis - ganglio series

1. Penicillin hydrolase, EC 3.5.2.6
   H2O + Penam → H+ + Penicilloic acid  (cytosol)
Subsystem: Penicillin and cephalosporin biosynthesis

1. rxn07456, EC 6.3.5.5
   2 ATP + NH3 + H2CO3 → 2 ADP + Phosphate + H+ + Carbamoylphosphate  (cytosol)
Subsystem: UREA CYCLE

1. D-Ala-D-Ala dipeptidase, EC 3.4.13.22, 3.4.17.14
   H2O + Ala-Ala ⇌ 2 D-Alanine  (cytosol)
Subsystem: vancomycin resistance I

1. rxn07573, EC 1.1.1.-
   NADPH + H+ + 3-Oxostearoyl-CoA → NADP + 3-Hydroxystearoyl-CoA  (cytosol)
Subsystem: Biosynthesis of unsaturated fatty acids

1. octanoyl-[acp]:protein N6-octanoyltransferase, EC 2.3.1.181
   Octanoyl-ACP + Apoprotein → H+ + ACP + Protein N6-(octanoyl)lysine  (cytosol)
2. protein N6-(octanoyl)lysine:sulfur sulfurtransferase, EC 2.8.1.8
   2 S-Adenosyl-L-methionine + 2 S + Protein N6-(octanoyl)lysine → 2 L-Methionine + 2 5'-Deoxyadenosine + Protein N6-(lipoyl)lysine  (cytosol)
Subsystem: Lipoic acid metabolism

1. phenylacetonitrile aminohydrolase, EC 3.5.5.1
   NH3 + PACT → 2 H2O + H+ + Benzyl cyanide  (cytosol)
Subsystem: Styrene degradation

1. 2-Oxogluterate dehydrogenase, EC 1.2.4.2, 1.8.1.4, 2.3.1.61
   NAD + CoA + 2-Oxoglutarate → NADH + CO2 + Succinyl-CoA  (cytosol)
Subsystem: superpathway of cytosolic glycolysis (plants), pyruvate dehydrogenase and TCA cycle

1. enoyl-[acyl-carrier-protein] reductase (NADH) (n-C16:0), EC 1.3.1.9
   NADH + H+ + (2E)-Hexadecenoyl-[acp] → NAD + Palmitoyl-ACP  (cytosol)
Subsystem: superpathway of fatty acid biosynthesis II (plant)

1. enoyl-[acyl-carrier-protein] reductase (NADPH) (n-C16:0), EC 1.3.1.10
   NADPH + H+ + (2E)-Hexadecenoyl-[acp] → NADP + Palmitoyl-ACP  (cytosol)
Subsystem: palmitate biosynthesis I (animals and fungi)

1. ketol-acid reductoisomerase (2-Acetolactate), EC 1.1.1.86
   NADPH + H+ + 2-Aceto-2-hydroxybutanoate → NADP + 2,3-Dihydroxy-3-methylvalerate  (cytosol)
Subsystem: superpathway of branched chain amino acid biosynthesis

1. Spermidine acetyltransferase, EC 2.3.1.57
   Acetyl-CoA + Spermidine → CoA + H+ + N1-Acetylspermidine  (cytosol)
Subsystem: spermine and spermidine degradation I

1. stearoyl-glycerol-3-phosphate O-acyltransferase, EC 2.3.1.15
   Glycerol-3-phosphate + strcoa → CoA + 1-octadecanoyl-sn-glycerol 3-phosphate  (cytosol)
Subsystem: superpathway of phospholipid biosynthesis I (bacteria)

1. beta-D-glucuronoside glucuronosohydrolase, EC 3.2.1.31
   H2O + Luteolin 7-O-[beta-D-glucuronosyl-(1->2)-beta-D-glucuronide]-4'-O-beta-D- glucuronide → Glucuronate + Luteolin 7-O-beta-D-diglucuronide  (cytosol)
Subsystem: Flavone and flavonol biosynthesis

1. 1,5-anhydro-D-mannitol:NADP+ oxidoreductase, EC 1.1.1.292
   NADPH + H+ + 1,5-Anhydro-D-fructose → NADP + 1,5-Anhydro-D-mannitol  (cytosol)
Subsystem: 1,5-anhydrofructose degradation

1. S-sulfanylglutathione:oxygen oxidoreductase, EC 1.13.11.18
   H2O + O2 + S-Sulfanylglutathione → GSH + Sulfite  (cytosol)
Subsystem: sulfide oxidation III (persulfide dioxygenase)

1. 2-dehydro-L-idonate:NADP+ 5-oxidoreductase, EC 1.1.1.274
   NADP + L-Sorbosonate ⇌ NADPH + H+ + 2,5-diketo-D-gluconate  (cytosol)
Subsystem: ketogluconate metabolism

1. ATP synthase (four protons for one ATP) (periplasm), EC 3.6.3.14, 7.1.2.2
   ADP [cytosol] + Phosphate [cytosol] + 4 H+ [extracellularC] → H2O [cytosol] + ATP [cytosol] + 3 H+ [cytosol]
Subsystem: ATP biosynthesis

1. 4-Methyl-2-oxopentanoate:NAD+ oxidoreductase, EC 1.2.1.25
   ADP + Phosphate + Isovaleryl-CoA → ATP + CoA + Isovaleric acid  (cytosol)
Subsystem: L-leucine degradation I